A KEGG organism pathway
Organism: Aphis gossypii (cotton aphid) (Eukaryotes > Animals > Insects > other Insecta)
Genes are placed on KEGG's reference pathway by orthology. The organism may not use every step.

## Reactions
* [Protein]-L-serine + UDP-N-acetyl-D-galactosamine => Tn antigen. UDP-N-acetyl-D-galactosamine + [Protein]-L-serine <=> UDP + Tn antigen (R05907, EC 2.4.1.41). Catalysed by polypeptide N-acetylgalactosaminyltransferase: Pgant9 (114119271), 114119807, Pgant6 (114122415), Pgant5 (114123759), 114123782, Pgant7 (114130815), 114133086.
* Tn antigen => Thomsen-Friedenreich antigen. UDP-D-galactose + Tn antigen <=> UDP + Thomsen-Friedenreich antigen (R05908, EC 2.4.1.122). Catalysed by glycoprotein-N-acetylgalactosamine 3-beta-galactosyltransferase: 114122443.

This pathway is Mucin type O-glycan biosynthesis - Aphis gossypii (cotton aphid).
KEGG pathway ags00512
Class: Metabolism > Glycan biosynthesis and metabolism

O-glycans are a class of glycans that modify serine or threonine residues of proteins. Biosynthesis of O-glycans starts from the transfer of N-acetylgalactosamine (GalNAc) to serine or threonine. The first GalNAc may be extended with sugars including galactose, N-acetylglucosamine, fucose, or sialic acid, but not mannose, glucose, or xylose. Depending on the sugars added, there are four common O-glycan core structures, cores 1 through 4, and an additional four, cores 5 though 8. Mucins are highly O-glycosylated glycoproteins ubiquitous in mucous secretions on cell surfaces and in body fluids. Mucin O-glycans can be branched, and many sugars or groups of sugars are antigenic. Important modifications of mucin O-glycans include O-acetylation of sialic acid and O-sulfation of galactose and N-acetylglucosamine.
